L-threonine biosynthesis in Thorsellia anophelis DSM 18579

Class: Amino-acid biosynthesis. Proteins placed by automatic annotation (unreviewed entries).

Sub-pathway: L-threonine from L-aspartate
Step 1 of 5: aspartate kinase (EC 2.7.2.4). Genes: SAMN02583745_01231 (A0A1I0BDB7)
  L-aspartate + ATP = 4-phospho-L-aspartate + ADP [RHEA:23776]
Step 1 of 5: aspartate kinase (EC 2.7.2.4); homoserine dehydrogenase (EC 1.1.1.3). Genes: SAMN02583745_01156 (A0A1I0B723)
  L-aspartate + ATP = 4-phospho-L-aspartate + ADP [RHEA:23776]
  L-homoserine + NAD(+) = L-aspartate 4-semialdehyde + NADH + H(+) [RHEA:15757]
  L-homoserine + NADP(+) = L-aspartate 4-semialdehyde + NADPH + H(+) [RHEA:15761]
Step 2 of 5: aspartate-semialdehyde dehydrogenase (EC 1.2.1.11). Genes: asd (SAMN02583745_00135, A0A1H9YAT0)
  L-aspartate 4-semialdehyde + phosphate + NADP(+) = 4-phospho-L-aspartate + NADPH + H(+) [RHEA:24284]
Step 4 of 5: homoserine kinase (EC 2.7.1.39). Genes: thrB (SAMN02583745_01157, A0A1I0B636)
  L-homoserine + ATP = O-phospho-L-homoserine + ADP + H(+) [RHEA:13985]
Step 5 of 5: threonine synthase (EC 4.2.3.1). Genes: SAMN02583745_00039 (A0A1H9Y420)
  O-phospho-L-homoserine + H2O = L-threonine + phosphate [RHEA:10840]
